Organism: Dyadobacter luticola. Proteins placed by automatic annotation (unreviewed entries).

Member: tRNA (guanine(46)-N(7))-methyltransferase (EC 2.1.1.33). Genes: trmB (FEN17_04975, A0A5R9L3H5)
  guanosine(46) in tRNA + S-adenosyl-L-methionine = N(7)-methylguanosine(46) in tRNA + S-adenosyl-L-homocysteine [RHEA:42708]

Pathway: N(7)-methylguanine-tRNA biosynthesis (trna modification) in Dyadobacter luticola.
